MapMan bin: Protein translocation > chloroplast > thylakoid membrane Tat translocation system
Species: Selaginella moellendorffii
Database: MapMan bin assignment (PLAZA 5.0)
Identifier: 23.1.6
Parent bin: Protein translocation > chloroplast
Child terms with annotated genes: Protein translocation > chloroplast > thylakoid membrane Tat translocation system > component cpTatC (1); Protein translocation > chloroplast > thylakoid membrane Tat translocation system > component Tha4 (1); Protein translocation > chloroplast > thylakoid membrane Tat translocation system > component HCF106 (1)

Protein translocation > chloroplast > thylakoid membrane Tat translocation system > component cpTatC (1):
- SMO119G0095

Protein translocation > chloroplast > thylakoid membrane Tat translocation system > component Tha4 (1):
- SMO174G0006

Protein translocation > chloroplast > thylakoid membrane Tat translocation system > component HCF106 (1):
SMO223G0008
